S-adenosyl-L-methionine biosynthesis in Candidatus Uabimicrobium amorphum

Class: Amino-acid biosynthesis. Proteins placed by automatic annotation (unreviewed entries).

Sub-pathway: S-adenosyl-L-methionine from L-methionine
Step 1 of 1: methionine adenosyltransferase (EC 2.5.1.6). Genes: metK (UABAM_01934, A0A5S9F2U1)
  L-methionine + ATP + H2O = S-adenosyl-L-methionine + phosphate + diphosphate [RHEA:21080]
